Organism: Anaerobutyricum hallii EH1, genome GCF_900209925.1 (Clostridia); 6 of 9 orthologous groups of one pathway present.

- FolE, GTP cyclohydrolase I (COG0302; EC 3.5.4.16): EHLA_RS01265 (WP_096239016.1, 196 aa)
  GTP + H2O = 7,8-dihydroneopterin 3'-triphosphate + formate + H(+)
- FolB, Dihydroneopterin aldolase (COG1539; EC 4.1.2.25): EHLA_RS06515 (WP_096239876.1, 274 aa)
  7,8-dihydroneopterin = 6-hydroxymethyl-7,8-dihydropterin + glycolaldehyde
- FolK, 7,8-dihydro-6-hydroxymethylpterin-pyrophosphokinase (COG0801; EC 2.7.6.3): EHLA_RS06515 (WP_096239876.1, 274 aa)
  6-hydroxymethyl-7,8-dihydropterin + ATP = (7,8-dihydropterin-6-yl)methyl diphosphate + AMP + H(+)
- FolP, Dihydropteroate synthase (COG0294; EC 2.5.1.15): EHLA_RS06510 (WP_096239875.1, 269 aa)
  (7,8-dihydropterin-6-yl)methyl diphosphate + 4-aminobenzoate = 7,8-dihydropteroate + diphosphate
- FolC, Folylpolyglutamate synthase/Dihydrofolate synthase (COG0285; EC 6.3.2.12;EC 6.3.2.17): EHLA_RS06505 (WP_096239874.1, 435 aa), EHLA_RS11610 (WP_096240950.1, 426 aa)
  7,8-dihydropteroate + L-glutamate + ATP = 7,8-dihydrofolate + ADP + phosphate + H(+); (6S)-5,6,7,8-tetrahydrofolyl-(gamma-L-Glu)(n) + L-glutamate + ATP = (6S)-5,6,7,8-tetrahydrofolyl-(gamma-L-Glu)(n+1) + ADP + phosphate + H(+)
- FolA, Dihydrofolate reductase (COG0262; EC 1.5.1.3): EHLA_RS04715 (WP_021907211.1, 167 aa)
  (6S)-5,6,7,8-tetrahydrofolate + NADP(+) = 7,8-dihydrofolate + NADPH + H(+)
Not found in this genome: FolE2 (COG1469), NIF3 (COG0327), PhoA (COG1785)

Pathway or system: Folate biosynthesis.
